Pathway: Phenylalanine, tyrosine and tryptophan biosynthesis - Lates calcarifer (barramundi perch)
KEGG pathway lcf00400
Organism: Lates calcarifer (barramundi perch) (Eukaryotes > Animals > Fishes > other Teleostei)
Genes are placed on KEGG's reference pathway by orthology. The organism may not use every step.
Class: Metabolism > Amino acid metabolism

## Reactions
Phenylpyruvate <=> L-Phenylalanine. L-Phenylalanine + 2-Oxoglutarate <=> Phenylpyruvate + L-Glutamate (R00694, EC 2.6.1.1, 2.6.1.5). Catalysed by tyrosine aminotransferase: tat (108902254); aspartate aminotransferase, cytoplasmic: got1l1 (108878719), 108880832, got1 (108884141); aspartate aminotransferase, mitochondrial: got2b (108877798).
3-(4-Hydroxyphenyl)pyruvate <=> L-Tyrosine. L-Tyrosine + 2-Oxoglutarate <=> 3-(4-Hydroxyphenyl)pyruvate + L-Glutamate (R00734, EC 2.6.1.1, 2.6.1.5). Catalysed by tyrosine aminotransferase: tat; aspartate aminotransferase, cytoplasmic: got1l1, 108880832, got1; aspartate aminotransferase, mitochondrial: got2b.
L-Phenylalanine => Phenylpyruvate. L-Phenylalanine + H2O + Oxygen <=> Phenylpyruvate + Ammonia + Hydrogen peroxide (R00689, EC 1.4.3.2). Catalysed by L-amino-acid oxidase: il4i1 (108900578), 108902378, 108902379.
L-Phenylalanine => L-Tyrosine. Tetrahydrobiopterin + L-Phenylalanine + Oxygen <=> Dihydrobiopterin + L-Tyrosine + H2O (R01795, EC 1.14.16.1). Catalysed by phenylalanine-4-hydroxylase: pah (108897566).
L-Tyrosine => 3-(4-Hydroxyphenyl)pyruvate. L-Tyrosine + H2O + Oxygen <=> 3-(4-Hydroxyphenyl)pyruvate + Ammonia + Hydrogen peroxide (R00729, EC 1.4.3.2). Catalysed by L-amino-acid oxidase: il4i1, 108902378, 108902379.
